Organism: Rhodothalassium salexigens DSM 2132. Proteins placed by automatic annotation (unreviewed entries).

Sub-pathway: CDP-diacylglycerol from sn-glycerol 3-phosphate
Step 3 of 3: phosphatidate cytidylyltransferase (EC 2.7.7.41). Genes: EV659_101142 (A0A4R2PT05)
  a 1,2-diacyl-sn-glycero-3-phosphate + CTP + H(+) = a CDP-1,2-diacyl-sn-glycerol + diphosphate [RHEA:16229]

Pathway: CDP-diacylglycerol biosynthesis (phospholipid metabolism) in Rhodothalassium salexigens DSM 2132.
